Plasmalogen biosynthesis

Organism: Mus musculus
Source: Reactome R-MMU-75896; GO: ether lipid biosynthetic process (GO:0008611)

Inferred computationally, by protein orthology, from the curated human pathway; names of forms and residue numbers follow that pathway's proteins.

Parent pathway: Wax and plasmalogen biosynthesis

Evidence (PubMed): 10553003, 11275267

Steps, following the curated links (steps without a link are placed after those that make their inputs):

Step 1: palmitoyl-CoA + DHAP => 1-palmitoylglycerone phosphate + CoASH
Reaction: PalmCoA + DHAP => CoA-SH + Palmitoylglycerone phosphate
Takes place in: peroxisomal matrix
Catalyst: GNPAT:AGPS complex, glycerone-phosphate O-acyltransferase activity (active unit: GNPAT) (EC 2.3.1.42)
Where:
  PalmCoA = palmitoyl-CoA(4-)
  DHAP = glycerone phosphate(2-)
  CoA-SH = coenzyme A(4-)
  Palmitoylglycerone phosphate = 1-palmitoylglycerone 3-phosphate(2-)
  GNPAT:AGPS complex = complex of AGPS:FAD, GNPAT
  AGPS:FAD = complex of AGPS, FAD(3-)
Evidence (PubMed): 9536089, 10215861, 8186247, 11237722
Leads to: step 2

Step 2: 1-palmitoylglycerone phosphate + hexadecanol => O-hexadecylglycerone phosphate + palmitate
Reaction: Palmitoylglycerone phosphate + HXOL => PALM + GO3P
Takes place in: peroxisomal matrix
Catalyst: GNPAT:AGPS complex, alkylglycerone-phosphate synthase activity (active unit: AGPS:FAD) (EC 2.5.1.26)
Where:
  HXOL = hexadecan-1-ol
  PALM = hexadecanoate
  GO3P = 1-alkylglycerone 3-phosphate(2-)
Evidence (PubMed): 10692424, 10415121, 10215861
Follows, from another pathway: ABCD1-3 dimers transfer LCFAs from cytosol to peroxisomal matrix (in ABC transporters in lipid homeostasis)

Step 3: DHRS7B reduces GO3P to HXDG3P
Reaction: H+ + NADPH + GO3P => HXDG3P + NADP+
Takes place in: cytosol
Catalyst: DHRS7B [peroxisomal membrane], acylglycerone-phosphate reductase (NADP+) activity (EC 1.1.1.101)
Where:
  HXDG3P = 1-hexadecyl-sn-glycerol 3-phosphate
Evidence (PubMed): 22863804, 2335525
Leads on, in another pathway, to: 1-acyl LPA is acylated to PA by AGPAT (LPAAT) (in Synthesis of PA)

Members (3): Agps, Dhrs7b, Gnpat